Fatty acid biosynthesis in Fuscibacter oryzae

Class: Lipid metabolism. Proteins placed by automatic annotation (unreviewed entries).

Member: enoyl-[acyl-carrier-protein] reductase (NADH) (EC 1.3.1.9). Genes: fabI (JI744_10775, A0A8J7MRI0), JI744_17310 (A0A8J7MZR4)
  a 2,3-saturated acyl-[ACP] + NAD(+) = a (2E)-enoyl-[ACP] + NADH + H(+) [RHEA:10240]
Member: beta-ketoacyl-[acyl-carrier-protein] synthase III (EC 2.3.1.180). Genes: fabH (JI744_05890, A0A8J7SSD4)
  malonyl-[ACP] + acetyl-CoA + H(+) = 3-oxobutanoyl-[ACP] + CO2 + CoA [RHEA:12080]
Member: 3-hydroxyacyl-[acyl-carrier-protein] dehydratase (EC 4.2.1.59). Genes: fabA (JI744_17320, A0A8J7SWN8)
  a (3R)-hydroxyacyl-[ACP] = a (2E)-enoyl-[ACP] + H2O [RHEA:13097]
Member: 3-oxoacyl-[acyl-carrier-protein] reductase (EC 1.1.1.100). Genes: fabG (JI744_06955, A0A8J7MSN5)
  a (3R)-hydroxyacyl-[ACP] + NADP(+) = a 3-oxoacyl-[ACP] + NADPH + H(+) [RHEA:17397]
Member: beta-ketoacyl-[acyl-carrier-protein] synthase I (EC 2.3.1.41); beta-ketoacyl-[acyl-carrier-protein] synthase II (EC 2.3.1.179). Genes: fabF (JI744_05555, A0A8J7MPW1)
  a fatty acyl-[ACP] + malonyl-[ACP] + H(+) = a 3-oxoacyl-[ACP] + holo-[ACP] + CO2 [RHEA:22836]
  (9Z)-hexadecenoyl-[ACP] + malonyl-[ACP] + H(+) = 3-oxo-(11Z)-octadecenoyl-[ACP] + holo-[ACP] + CO2 [RHEA:55040]
Other members. Genes: acpP (JI744_06960, A0A8J7MN02), accB (JI744_06210, A0A8J7MPM9), JI744_16730 (A0A8J7MW82)
